A KEGG organism pathway
Organism: Mycolicibacterium fortuitum (Prokaryotes > Bacteria > Actinomycetota > Mycolicibacterium)
Projected from a reference pathway through KEGG orthologs, so not all of it need apply to this organism.

Genes:
* XA26_13940: DNA-directed RNA polymerase beta subunit [K03043; EC 2.7.7.6]
* XA26_13950: DNA-directed RNA polymerase beta' subunit [K03046; EC 2.7.7.6]
* XA26_15280: DNA-directed RNA polymerase alpha subunit [K03040; EC 2.7.7.6]
* XA26_28760: DNA-directed RNA polymerase omega subunit [K03060; EC 2.7.7.6]

This pathway is RNA polymerase - Mycolicibacterium fortuitum.
KEGG pathway mft03020
Class: Genetic Information Processing > Transcription
